Phosphatidylglycerol biosynthesis in Vagococcus fluvialis

Class: Phospholipid metabolism. Proteins placed by automatic annotation (unreviewed entries).

Sub-pathway: phosphatidylglycerol from CDP-diacylglycerol
Step 1 of 2: CDP-diacylglycerol--glycerol-3-phosphate 1-phosphatidyltransferase (EC 2.7.8.5). Genes: CBF32_01500 (A0A369B0R6)
  a CDP-1,2-diacyl-sn-glycerol + sn-glycerol 3-phosphate = a 1,2-diacyl-sn-glycero-3-phospho-(1'-sn-glycero-3'-phosphate) + CMP + H(+) [RHEA:12593]
